MapMan bin: DNA damage response > DNA repair mechanisms > homologous recombination repair (HR)
Species: Cyanidioschyzon merolae
Database: MapMan bin assignment (Mercator4 X4, Ensembl Plants 39)
Identifier: 14.5.6
Parent bin: DNA damage response > DNA repair mechanisms
Child terms with annotated genes: DNA damage response > DNA repair mechanisms > homologous recombination repair (HR) > DNA resection MRE11-RAD50-NBS1 (MRN) complex (2); DNA damage response > DNA repair mechanisms > homologous recombination repair (HR) > exonuclease (EXO1) (1); DNA damage response > DNA repair mechanisms > homologous recombination repair (HR) > Smc5-Smc6 complex (4)

DNA damage response > DNA repair mechanisms > homologous recombination repair (HR) > DNA resection MRE11-RAD50-NBS1 (MRN) complex (2):
CYME_CMB035C CYME_CMQ187C

DNA damage response > DNA repair mechanisms > homologous recombination repair (HR) > exonuclease (EXO1) (1):
- CYME_CME067C (exonuclease I)

DNA damage response > DNA repair mechanisms > homologous recombination repair (HR) > Smc5-Smc6 complex (4):
CYME_CMQ181C, CYME_CMA066C, CYME_CMP167C, CYME_CMH246C
